# Base excision repair - Nasonia vitripennis (jewel wasp)
KEGG pathway nvi03410
Organism: Nasonia vitripennis (jewel wasp) (Eukaryotes > Animals > Insects > Hymenoptera)
The steps and any description are KEGG's general ones. This genome's genes are matched to them by orthology.
Class: Genetic Information Processing > Replication and repair

Base excision repair (BER) is the predominant DNA damage repair pathway for the processing of small base lesions, derived from oxidation and alkylation damages. BER is normally defined as DNA repair initiated by lesion-specific DNA glycosylases and completed by either of the two sub-pathways: short-patch BER where only one nucleotide is replaced and long-patch BER where 2-13 nucleotides are replaced. Each sub-pathway of BER relies on the formation of protein complexes that assemble at the site of the DNA lesion and facilitate repair in a coordinated fashion. This process of complex formation appears to provide an increase in specificity and efficiency to the BER pathway, thereby facilitating the maintenance of genome integrity by preventing the accumulation of highly toxic repair intermediates.

## Genes
  Ogg1 (100118165): N-glycosylase/DNA lyase isoform X1 [K03660; EC 3.2.2.-, 4.2.99.18]
  Nthl1 (100114125): endonuclease III-like protein 1 isoform X1 [K10773; EC 3.2.2.-, 4.2.99.18]
  107980448: single-strand selective monofunctional uracil DNA glycosylase [K10800; EC 3.2.2.-]
  100115683: DNA-3-methyladenine glycosylase isoform X1 [K03652; EC 3.2.2.21]
  100119302: probable DNA-3-methyladenine glycosylase isoform X1 [K03652; EC 3.2.2.21]
  Tdg (100116130): alpha-protein kinase 1 isoform X1 [K20813; EC 3.2.2.29]
  100120200: G/T mismatch-specific thymine DNA glycosylase-like [K20813; EC 3.2.2.29]
  Rrp1 (100121546): exodeoxyribonuclease [K10771; EC 3.1.11.2]
  PNKP (100123360): uncharacterized protein F21D5.5 isoform X1 [K08073; EC 3.1.3.32, 2.7.1.78]
  100121069: probable tyrosyl-DNA phosphodiesterase [K10862; EC 3.1.4.-]
  100121094: probable tyrosyl-DNA phosphodiesterase [K10862; EC 3.1.4.-]
  100122354: high mobility group protein DSP1 isoform X2 [K10802]
  Parp1 (100121205): poly [ADP-ribose] polymerase [K24070; EC 2.4.2.30]
  100121312: poly [ADP-ribose] polymerase isoform X2 [K24070; EC 2.4.2.30]
  100121503: poly(ADP-ribose) glycohydrolase [K07759; EC 3.2.1.143]
  100122895: uncharacterized protein LOC100122895 isoform X1 [K07759; EC 3.2.1.143]
  100123923: ADP-ribose glycohydrolase ARH3-like isoform X1 [K11687; EC 3.2.1.143]
  Aptx (100115496): aprataxin isoform X1 [K10863; EC 3.6.1.70, 3.6.1.71, 3.6.1.72]
  XRCC1 (100122220): DNA repair protein XRCC1 isoform X1 [K10803]
  tam (100118160): DNA polymerase subunit gamma-1, mitochondrial [K02332; EC 2.7.7.7]
  DNApol-gamma35 (100120904): DNA polymerase subunit gamma-2, mitochondrial [K02333]
  DNAlig3 (100117069): DNA ligase 3 isoform X1 [K10776; EC 6.5.1.1]
  100118792: DNA polymerase delta catalytic subunit [K02327; EC 2.7.7.7]
  100122758: DNA polymerase delta catalytic subunit [K02327; EC 2.7.7.7]
  100121407: DNA polymerase delta small subunit [K02328]
  100124034: DNA polymerase delta small subunit isoform X1 [K02328]
  DNApol-epsilon255 (100114949): DNA polymerase epsilon catalytic subunit A [K02324; EC 2.7.7.7]
  DNApol-epsilon58 (100119162): DNA polymerase epsilon subunit 2 [K02325; EC 2.7.7.7]
  Chrac-14 (100122550): DNA polymerase epsilon subunit 3 isoform X1 [K02326; EC 2.7.7.7]
  PolE4 (100114582): DNA polymerase epsilon subunit 4 [K03506; EC 2.7.7.7]
  PCNA (100121590): proliferating cell nuclear antigen [K04802]
  Gnf1 (100119045): germ line transcription factor 1 [K10754]
  100121466: replication factor C subunit 4 [K10755]
  RfC4 (100123962): replication factor C subunit 2 [K10755]
  RfC3 (100114578): replication factor C subunit 5 [K10756]
  RfC38 (100116398): replication factor C subunit 3 [K10756]
  Fen1 (100114897): flap endonuclease 1 [K04799; EC 3.1.-.-]
  DNAlig1 (100122984): DNA ligase 1 [K10747; EC 6.5.1.1, 6.5.1.6, 6.5.1.7]
